2755382.3 (emmamglass/ProbioticsAndWomensHealth): Geraniol degradation
Organism: Nocardia huaxiensis
8 reactions and 34 genes.
The model file names no subsystems; reactions are grouped by the subsystem or pathway that their identifiers have in BiGG, VMH, KEGG or MetaCyc, so a group may be only a fragment of its pathway.
Gene identifiers with a prefix, such as nah:F5544_01515, appear to be sequence matches in KEGG and can belong to other species.

1. 3-hydroxy-5-methylhex-4-enoyl-CoA hydro-lyase (rxn07882_c), EC 4.2.1.-, 4.2.1.17
   (2E)-5-Methylhexa-2,4-dienoyl-CoA + H2O <-> 3-Hydroxy-5-methylhex-4-enoyl-CoA  (cytosol)
   Genes: nah:F5544_01515 or nsr:NS506_07230 or nsr:NS506_00351 or fri:FraEuI1c_2791 or nsr:NS506_00412 or nad:NCTC11293_01271 or sle:sle_64300 or nod:FOH10_33520 or nsr:NS506_05844 or sct:SCAT_p0756 or nsr:NS506_06680 or mcht:MCHIJ_42380 or nsr:NS506_07648 or nsr:NS506_01275 or nod:FOH10_25175 or nod:FOH10_01020 or nbr:O3I_003940 or nod:FOH10_27590 or nno:NONO_c40380 or nsr:NS506_02395 or nod:FOH10_30155

2. 3-hydroxy-5-methylhex-4-enoyl-CoA:NAD+ oxidoreductase (rxn07883_c), EC 1.1.1.35
   3-Hydroxy-5-methylhex-4-enoyl-CoA + NAD <-> 5-Methyl-3-oxo-4-hexenoyl-CoA + NADH + H+  (cytosol)
   Genes: nah:F5544_01515 or sle:sle_64300 or nod:FOH10_24390 or nbr:O3I_003940 or nod:FOH10_30155

3. 3-methylcrotonyl-CoA:acetyl-CoA C-acyltransferase (rxn07884_c), EC 2.3.1.-, 2.3.1.16
   CoA + 5-Methyl-3-oxo-4-hexenoyl-CoA <-> Acetyl-CoA + Dimethylacryloyl-CoA  (cytosol)
   Genes: nod:FOH10_25950 or nod:FOH10_03690 or nod:FOH10_32480 or nsr:NS506_05411 or nsr:NS506_04572

4. 7-methyl-3-oxo-6-octenoyl-CoA:acetyl-CoA C-acyltransferase (rxn07880_c), EC 2.3.1.-, 2.3.1.16
   7-Methyl-3-oxo-6-octenoyl-CoA + CoA <-> 5-Methylhex-4-enoyl-CoA + Acetyl-CoA  (cytosol)
   Genes: nod:FOH10_25950 or nod:FOH10_03690 or nod:FOH10_32480 or nsr:NS506_05411 or nsr:NS506_04572

5. rxn07876 (rxn07876_c), EC 1.2.1.-
   (R)-(+)-Citronellal + H2O + NAD <-> Citronellate + NADH + 2 H+  (cytosol)
   Genes: nod:FOH10_30565 or tmo:TMO_a0161 or mhas:MHAS_03071

6. rxn07885 (rxn07885_c), EC 1.2.1.-
   (S)-(-)-Citronellal + H2O + NAD <-> NADH + 2 H+ + Citronellate  (cytosol)
   Genes: nod:FOH10_30565 or tmo:TMO_a0161 or mhas:MHAS_03071

7. citronellyl-CoA ligase (rxn07877_c), EC 6.2.1.-
   ATP + CoA + Citronellate -> Citronellyl-CoA + PPi + AMP + H+  (cytosol)
   Genes: saln:SALB1_1781 or aber:BSR55_18995

8. 3-Hydroxy-3-(4-Methylpent-3-En-1-Yl)Glutaryl-Coa Acetate-Lyase (7-Methyl-3-Oxooct-6-Enoyl-Coa-Forming) (rxn07879_c), EC 4.1.3.26, 4.1.3.4
   3-Hydroxy-3-(4-methylpent-3-en-1-yl)glutaryl-CoA <-> 7-Methyl-3-oxo-6-octenoyl-CoA + Acetate  (cytosol)
   Genes: nod:FOH10_15770 or nad:NCTC11293_05960